Glutamine biosynthesis in Limnochorda pilosa HC45

Genome GCF_001544015.1 (Other_Bacillota); 6 of 6 orthologous groups present.

- GdhA, Glutamate dehydrogenase (COG0334; EC 1.4.1.2;EC 1.4.1.4): LIP_RS05430 (WP_068135357.1, 424 aa), LIP_RS05435 (WP_068135360.1, 418 aa)
  L-glutamate + NAD(+) + H2O = 2-oxoglutarate + NH4(+) + NADH + H(+); L-glutamate + NADP(+) + H2O = 2-oxoglutarate + NH4(+) + NADPH + H(+)
- GlnA, Glutamine synthetase (COG0174; EC 6.3.1.2): LIP_RS05855 (WP_068135553.1, 444 aa), LIP_RS16715 (WP_068142265.1, 442 aa)
  L-glutamate + NH4(+) + ATP = L-glutamine + ADP + phosphate + H(+)
- GltB1, Glutamate synthase domain 1 (COG0067; EC 1.4.1.13): LIP_RS06470 (WP_068135841.1, 1512 aa)
  2 L-glutamate + NADP(+) = L-glutamine + 2-oxoglutarate + NADPH + H(+)
- GltB2, Glutamate synthase domain 2 (COG0069; EC 1.4.1.13): LIP_RS06470 (WP_068135841.1, 1512 aa)
  2 L-glutamate + NADP(+) = L-glutamine + 2-oxoglutarate + NADPH + H(+)
- GltB3, Glutamate synthase domain 3 (COG0070; EC 1.4.1.13): LIP_RS06470 (WP_068135841.1, 1512 aa)
  2 L-glutamate + NADP(+) = L-glutamine + 2-oxoglutarate + NADPH + H(+)
- GltD, NADPH-dependent glutamate synthase small chain (COG0493; EC 1.4.1.13): LIP_RS14265 (WP_082726386.1, 507 aa)
  2 L-glutamate + NADP(+) = L-glutamine + 2-oxoglutarate + NADPH + H(+)
